Organism: Rattus norvegicus (translated from human by orthology)
Evidence: text mining, prediction, high-throughput screens or automatic expansion of pathway diagrams; not curated as such by hand

Text-mined or predicted regulation:
- A6HC66 induces transcription of [this gene product] [ExTRI; PMID 11592948]
- Transcription factors without a cited paper, each regulates transcription of [this gene product]: A0A8I5ZMQ8, E2f4, Egr1, Ets1, Fos, Gata2, Mitf, Prdm14, Spi1, Tfap2c [PAZAR, DoRothEA confidence D]; A6JMJ5, Mnt [ReMap, DoRothEA confidence D]; Ep300 [ENCODE-distal]; Max, Myc [ENCODE-proximal]; Mxi1 [HOCOMOCO, ReMap, DoRothEA confidence C]

Target: Hmox2
Identifier: P23711
Protein name: Heme oxygenase 2